CTP biosynthesis via de novo pathway in Trichinella pseudospiralis

Class: Pyrimidine metabolism. Proteins placed by automatic annotation (unreviewed entries).

Sub-pathway: CTP from UDP
Step 2 of 2: CTP synthase (glutamine hydrolyzing) (EC 6.3.4.2). Genes: CTPS1 (T4B_11292, A0A0V1EZX7), CTPS1 (T4D_10493, A0A0V1FU54)
  UTP + L-glutamine + ATP + H2O = CTP + L-glutamate + ADP + phosphate + 2 H(+) [RHEA:26426]
